Calvin cycle in Asparagus officinalis

Class: Carbohydrate biosynthesis. Proteins placed by automatic annotation (unreviewed entries).

Member: phosphoribulokinase (EC 2.7.1.19). Genes: A4U43_C04F9780 (A0A5P1F440)
  D-ribulose 5-phosphate + ATP = D-ribulose 1,5-bisphosphate + ADP + H(+) [RHEA:19365]
